Pathway: Propanoate metabolism - Vagococcus fluvialis
KEGG pathway vfv00640
Organism: Vagococcus fluvialis (Prokaryotes > Bacteria > Bacilli > Vagococcus)
Projected from a reference pathway through KEGG orthologs, so not all of it need apply to this organism.
Class: Metabolism > Carbohydrate metabolism

Reactions:
  Propanoyl-CoA <=> Propenoyl-CoA. Electron-transferring flavoprotein + Propanoyl-CoA <=> Reduced electron-transferring flavoprotein + Propenoyl-CoA (R04432, EC 1.3.8.1). Catalysed by butyryl-CoA dehydrogenase: K5K99_07325.
  Propanoyl phosphate <=> Propanoyl-CoA. Propanoyl-CoA + Orthophosphate <=> Propanoyl phosphate + CoA (R00921, EC 2.3.1.8). Catalysed by phosphate acetyltransferase: pta (K5K99_03935).
  2-Oxobutanoate <=> Propanoyl-CoA. 2-Oxobutanoate + CoA <=> Propanoyl-CoA + Formate (R06987, EC 2.3.1.54). Catalysed by formate C-acetyltransferase: pflB (K5K99_09200).
  Thiamin diphosphate + 2-Oxobutanoate => 2-(alpha-Hydroxypropyl)thiamine diphosphate. 2-Oxobutanoate + Thiamin diphosphate <=> 2-(alpha-Hydroxypropyl)thiamine diphosphate + CO2 (R10996, EC 1.2.4.4). Catalysed by 2-oxoisovalerate dehydrogenase E1 component subunit alpha: K5K99_11290; 2-oxoisovalerate dehydrogenase E1 component subunit beta: K5K99_11285.
  2-(alpha-Hydroxypropyl)thiamine diphosphate + Enzyme N6-(lipoyl)lysine <=> Enzyme N6-(S-propyldihydrolipoyl)lysine + Thiamin diphosphate (R10997, EC 1.2.4.4). Catalysed by 2-oxoisovalerate dehydrogenase E1 component subunit alpha: K5K99_11290; 2-oxoisovalerate dehydrogenase E1 component subunit beta: K5K99_11285.
  Enzyme N6-(S-propyldihydrolipoyl)lysine => Enzyme N6-(dihydrolipoyl)lysine + Propanoyl-CoA. Propanoyl-CoA + Enzyme N6-(dihydrolipoyl)lysine <=> CoA + Enzyme N6-(S-propyldihydrolipoyl)lysine (R10998, EC 2.3.1.168). Catalysed by 2-oxoisovalerate dehydrogenase E2 component (dihydrolipoyl transacylase): K5K99_11280.
  Enzyme N6-(dihydrolipoyl)lysine => Enzyme N6-(lipoyl)lysine. Enzyme N6-(dihydrolipoyl)lysine + NAD+ <=> Enzyme N6-(lipoyl)lysine + NADH + H+ (R07618, EC 1.8.1.4). Catalysed by dihydrolipoyl dehydrogenase: lpdA (K5K99_06395), lpdA (K5K99_07380), lpdA (K5K99_09850), lpdA (K5K99_11295), lpdA (K5K99_12520).
  Propanoate <=> Propanoyl-CoA. Acetyl-CoA + Propanoate <=> Acetate + Propanoyl-CoA (R00928, EC 2.8.3.1). Catalysed by propionate CoA-transferase: K5K99_00345, K5K99_00375.
  Propanoate <=> Propanoyl phosphate. ATP + Propanoate <=> ADP + Propanoyl phosphate (R01353, EC 2.7.2.1). Catalysed by acetate kinase: K5K99_00600.
  Propenoyl-CoA => Propanoyl-CoA. Propanoyl-CoA + NADP+ <=> Propenoyl-CoA + NADPH + H+ (R00919, EC 1.3.1.-). Catalysed by acrylyl-CoA reductase (NADPH): K5K99_03775.
  Acetyl-CoA => Malonyl-CoA. ATP + Acetyl-CoA + HCO3- <=> ADP + Orthophosphate + Malonyl-CoA (R00742, EC 6.4.1.2). Catalysed by acetyl-CoA carboxylase, biotin carboxylase subunit: K5K99_08575; acetyl-CoA carboxylase carboxyl transferase subunit alpha: K5K99_08585; acetyl-CoA carboxylase carboxyl transferase subunit beta: accD (K5K99_08580); acetyl-CoA carboxylase biotin carboxyl carrier protein: accB (K5K99_08565).
  2-Hydroxybutanoic acid <=> 2-Oxobutanoate. 2-Hydroxybutanoic acid + NAD+ <=> 2-Oxobutanoate + NADH + H+ (R01000, EC 1.1.1.27). Catalysed by L-lactate dehydrogenase: K5K99_02420, K5K99_03130.
  Glycerone phosphate => Methylglyoxal. Glycerone phosphate <=> Methylglyoxal + Orthophosphate (R01016, EC 4.2.3.3). Catalysed by methylglyoxal synthase: K5K99_00870.
  Hydroxyacetone => Propane-1,2-diol. Propane-1,2-diol + NAD+ <=> Hydroxyacetone + NADH + H+ (R10717, EC 1.1.1.6). Catalysed by glycerol dehydrogenase: K5K99_04835.
  (S)-Lactaldehyde <=> Methylglyoxal. (S)-Lactaldehyde + NADP+ <=> Methylglyoxal + NADPH + H+ (R02260, EC 1.1.1.283). Catalysed by methylglyoxal/glyoxal reductase: K5K99_01770.
  (S)-Lactaldehyde <=> Methylglyoxal. (S)-Lactaldehyde + NAD+ <=> Methylglyoxal + NADH + H+ (R10715, EC 1.1.1.6). Catalysed by glycerol dehydrogenase: K5K99_04835.
  (S)-Lactate <=> Lactoyl-CoA. Lactoyl-CoA + Propanoate <=> (S)-Lactate + Propanoyl-CoA (R01449, EC 2.8.3.1). Catalysed by propionate CoA-transferase: K5K99_00345, K5K99_00375.
